Organism: Novacetimonas hansenii C110, genome GCF_014843995.1 (Alphaproteobacteria); 2 of 2 orthologous groups of one pathway present.

- AdhE, Succinate-semialdehyde dehydrogenase (COG1012; EC 1.2.1.16): IFJ82_RS00050 (WP_075595730.1, 480 aa), IFJ82_RS01980 (WP_192265432.1, 108 aa), IFJ82_RS02440 (WP_003621549.1, 504 aa), IFJ82_RS03495 (WP_003621955.1, 503 aa), IFJ82_RS08345 (WP_192263775.1, 526 aa), IFJ82_RS08880 (WP_003619685.1, 463 aa), IFJ82_RS08885 (WP_192263947.1, 456 aa), IFJ82_RS10765 (WP_225578638.1, 500 aa), IFJ82_RS11120 (WP_192266506.1, 480 aa), IFJ82_RS13125 (WP_003617932.1, 482 aa), IFJ82_RS14990 (WP_192265088.1, 462 aa)
  (1) succinate semialdehyde + NADP(+) + H2O = succinate + NADPH + 2 H(+). (2) succinate semialdehyde + NAD(+) + H2O = succinate + NADH + 2 H(+)
- PutA, Proline dehydrogenase (COG0506; EC 1.5.5.2): IFJ82_RS08330 (WP_192263769.1, 1218 aa)
  L-proline + a quinone = (S)-1-pyrroline-5-carboxylate + a quinol + H(+)

Pathway or system: Proline degradation.
